Urate degradation in Candidimonas nitroreducens

Class: Purine metabolism. Proteins placed by automatic annotation (unreviewed entries).

Sub-pathway: (S)-allantoin from urate
Step 3 of 3: 2-oxo-4-hydroxy-4-carboxy-5-ureidoimidazoline decarboxylase (EC 4.1.1.97). Genes: uraD (CEY11_05265, A0A225MQT6)
  5-hydroxy-2-oxo-4-ureido-2,5-dihydro-1H-imidazole-5-carboxylate + H(+) = (S)-allantoin + CO2 [RHEA:26301]
